MapMan bin: Solute transport > primary active transport > V-type ATPase complex > membrane V0 subcomplex > subunit e
Species: Lactuca sativa
Database: MapMan bin assignment (PLAZA 5.0)
Identifier: 24.1.1.1.4
Parent bin: Solute transport > primary active transport > V-type ATPase complex > membrane V0 subcomplex

Genes assigned to this bin (3):
- Lsat_1_v5_gn_5_2821
- Lsat_1_v5_gn_9_90821
- Lsat_1_v5_gn_9_36141
